RNA processing > mRNA sequestration > mRNA endoribonuclease (G3BP)
Lactuca sativa, MapMan bin assignment (PLAZA 5.0)

Identifier: 16.8.1
Parent bin: RNA processing > mRNA sequestration

Genes assigned to this bin (8):
- Lsat_1_v5_gn_5_22601
- Lsat_1_v5_gn_5_177501
- Lsat_1_v5_gn_1_75601
- Lsat_1_v5_gn_9_11460
- Lsat_1_v5_gn_8_89240
- Lsat_1_v5_gn_5_181261
- Lsat_1_v5_gn_3_97460
- Lsat_1_v5_gn_4_11780
